Phosphonate and phosphinate metabolism - Aeromonas dhakensis
KEGG pathway adh00440
Organism: Aeromonas dhakensis (Prokaryotes > Bacteria > other Gammaproteobacteria > Aeromonas)
Derived from the reference map by orthology, which does not show that the pathway is active here.
Class: Metabolism > Metabolism of other amino acids

[Reactions]
  Phosphonoacetaldehyde => Acetaldehyde. Phosphonoacetaldehyde + H2O <=> Acetaldehyde + Orthophosphate (R00747, EC 3.11.1.1). Catalysed by phosphonoacetaldehyde hydrolase: CK627_16350.
  2-Aminoethylphosphonate => Phosphonoacetaldehyde. 2-Aminoethylphosphonate + Pyruvate <=> Phosphonoacetaldehyde + L-Alanine (R04152, EC 2.6.1.37). Catalysed by 2-aminoethylphosphonate-pyruvate transaminase: phnW (CK627_16360).
  (1R)-(2-Amino-1-hydroxyethyl)phosphonate => Phosphonoacetaldehyde. (1R)-(2-Amino-1-hydroxyethyl)phosphonate <=> Phosphonoacetaldehyde + Ammonia (R13195, EC 4.3.1.33). Catalysed by (R)-1-hydroxy-2-aminoethylphosphonate ammonia-lyase: CK627_16355.
